Pathway: Tryptophan metabolism - Candidatus Brevifilum fermentans
KEGG pathway abat00380
Organism: Candidatus Brevifilum fermentans (Prokaryotes > Bacteria > Chloroflexota > Brevifilum)
Projected from a reference pathway through KEGG orthologs, so not all of it need apply to this organism.
Only part of this genome's gene assignments is listed here.
Class: Metabolism > Amino acid metabolism

Reactions:
L-Formylkynurenine => L-Kynurenine. L-Formylkynurenine + H2O <=> Formate + L-Kynurenine (R01959, EC 3.5.1.9). Catalysed by arylformamidase: CFX1CAM_1393.
L-Tryptophan => Indole. L-Tryptophan + H2O <=> Indole + Pyruvate + Ammonia (R00673, EC 4.1.99.1). Catalysed by tryptophanase: tnaA (CFX1CAM_0064).
3-Hydroxyanthranilate => Cinnavalininate. 2 3-Hydroxyanthranilate + 4 Oxygen <=> Cinnavalininate + 2 Superoxide + 2 Hydrogen peroxide + 2 H+ (R02670, EC 1.11.1.6). Catalysed by catalase: katA (CFX1CAM_0578).
Formylanthranilate => Anthranilate. Formylanthranilate + H2O <=> Formate + Anthranilate (R00988, EC 3.5.1.9). Catalysed by arylformamidase: CFX1CAM_1393.
2-Oxoadipate => Glutaryl-CoA. 2-Oxoadipate + CoA + NAD+ <=> Glutaryl-CoA + CO2 + NADH + H+ (R01933, EC 1.2.1.-). Catalysed by dihydrolipoyl dehydrogenase: lpd (CFX1CAM_0237).
Acetoacetyl-CoA => Acetyl-CoA. 2 Acetyl-CoA <=> CoA + Acetoacetyl-CoA (R00238, EC 2.3.1.9). Catalysed by acetyl-CoA C-acetyltransferase: CFX1CAM_0208, CFX1CAM_1309, CFX1CAM_1391.
5-Hydroxy-N-formylkynurenine => 5-Hydroxykynurenine. 5-Hydroxy-N-formylkynurenine + H2O <=> 5-Hydroxykynurenine + Formate (R04911, EC 3.5.1.9). Catalysed by arylformamidase: CFX1CAM_1393.
